Regulon: Kalax.1063s0008 targets (part 2 of 2)
Species: Kalanchoe marnieriana
Database: PlantRegMap
Method: promoter scan with the factor's binding motif, no further support

Genes with the motif in their promoter, continued:
Kalax.0882s0012, Kalax.0005s0052, Kalax.0803s0024, Kalax.0146s0059, Kalax.0833s0002, Kalax.0075s0004, Kalax.0579s0003, Kalax.0509s0011, Kalax.0141s0003, Kalax.1116s0003, Kalax.0342s0015, Kalax.0815s0003, Kalax.1147s0003, Kalax.0530s0005, Kalax.0483s0020, Kalax.1283s0002, Kalax.0162s0014, Kalax.0352s0055, Kalax.0049s0138, Kalax.0644s0019, Kalax.0012s0240, Kalax.0310s0034, Kalax.0940s0010, Kalax.0315s0012, Kalax.0064s0081,
Kalax.0266s0030, Kalax.0175s0002, Kalax.0249s0003, Kalax.0660s0021, Kalax.0761s0012, Kalax.0130s0044, Kalax.1763s0001, Kalax.0302s0005, Kalax.0722s0022, Kalax.0425s0008, Kalax.0408s0023, Kalax.0128s0074, Kalax.0006s0262, Kalax.0011s0076, Kalax.1179s0004, Kalax.0102s0040, Kalax.0057s0026, Kalax.0868s0006, Kalax.0434s0002, Kalax.0158s0002, Kalax.0582s0011, Kalax.0585s0022, Kalax.0034s0169, Kalax.0007s0137, Kalax.1566s0002,
Kalax.0107s0047, Kalax.0273s0038, Kalax.0046s0020, Kalax.0803s0011, Kalax.0370s0005, Kalax.0058s0054, Kalax.1401s0007, Kalax.0515s0023, Kalax.0238s0032, Kalax.0091s0090, Kalax.0562s0009, Kalax.1167s0007, Kalax.0520s0012, Kalax.0018s0141, Kalax.2634s0001, Kalax.0567s0027, Kalax.0703s0003, Kalax.0084s0089, Kalax.0869s0011, Kalax.0569s0016, Kalax.0090s0079, Kalax.0782s0016, Kalax.0375s0009, Kalax.0606s0019, Kalax.0239s0020,
Kalax.0120s0044, Kalax.1301s0002, Kalax.0442s0030, Kalax.0177s0033, Kalax.0086s0070, Kalax.0520s0009, Kalax.0139s0015, Kalax.0051s0050, Kalax.0468s0014, Kalax.1214s0005, Kalax.0036s0144, Kalax.0005s0292, Kalax.0177s0023, Kalax.0740s0004, Kalax.0474s0007, Kalax.0010s0136, Kalax.0128s0034, Kalax.0669s0011, Kalax.0607s0015, Kalax.0243s0041, Kalax.0396s0002, Kalax.0289s0042, Kalax.0552s0018, Kalax.0012s0161, Kalax.0437s0016,
Kalax.0456s0002, Kalax.0631s0018, Kalax.0010s0133, Kalax.0072s0074, Kalax.0045s0014, Kalax.0329s0020, Kalax.0061s0078, Kalax.0308s0033, Kalax.0004s0122, Kalax.0073s0073, Kalax.0905s0004, Kalax.1401s0005, Kalax.0017s0176, Kalax.0493s0050, Kalax.0310s0003, Kalax.1117s0013, Kalax.0711s0010, Kalax.0029s0066, Kalax.0114s0122, Kalax.0522s0031, Kalax.1078s0003, Kalax.0758s0014, Kalax.0210s0047, Kalax.0861s0008, Kalax.0065s0026,
Kalax.0145s0035, Kalax.0261s0034, Kalax.0315s0036, Kalax.1014s0005, Kalax.0303s0042, Kalax.0106s0074, Kalax.0370s0006, Kalax.0066s0033, Kalax.0002s0139, Kalax.0178s0001, Kalax.0003s0006, Kalax.0702s0015, Kalax.0038s0145, Kalax.0258s0017, Kalax.0003s0093, Kalax.1221s0001, Kalax.0044s0056, Kalax.0064s0024, Kalax.0510s0028, Kalax.1052s0003, Kalax.0053s0101, Kalax.0939s0004, Kalax.0815s0002, Kalax.0017s0105, Kalax.0102s0004,
Kalax.1008s0013, Kalax.0058s0065, Kalax.1340s0002, Kalax.0044s0076, Kalax.0514s0036, Kalax.0159s0047, Kalax.0160s0038, Kalax.0002s0075, Kalax.0279s0005, Kalax.0145s0019, Kalax.0096s0075, Kalax.0003s0230, Kalax.1313s0004, Kalax.0002s0142, Kalax.0946s0012, Kalax.0020s0063, Kalax.1063s0007, Kalax.0345s0022, Kalax.0158s0067, Kalax.0239s0007, Kalax.0512s0019, Kalax.0599s0016, Kalax.0781s0007, Kalax.0072s0097, Kalax.0152s0052,
Kalax.0342s0002, Kalax.0073s0094, Kalax.0007s0115, Kalax.0004s0258, Kalax.1332s0001, Kalax.0242s0009, Kalax.0196s0004, Kalax.0356s0007, Kalax.0152s0056, Kalax.0088s0017, Kalax.0012s0117, Kalax.0964s0013, Kalax.0389s0006, Kalax.0625s0016, Kalax.0262s0044, Kalax.0032s0033, Kalax.0370s0019, Kalax.0114s0118, Kalax.1139s0006, Kalax.1559s0002, Kalax.0009s0071, Kalax.0099s0071, Kalax.0371s0039, Kalax.0341s0016, Kalax.0493s0027,
Kalax.0548s0007, Kalax.0559s0012, Kalax.0427s0003, Kalax.0220s0046, Kalax.1025s0014, Kalax.0009s0202, Kalax.1162s0001, Kalax.0130s0045, Kalax.0014s0158, Kalax.1360s0004, Kalax.0014s0038, Kalax.0198s0031, Kalax.0036s0143, Kalax.0301s0023, Kalax.1373s0003, Kalax.0187s0039, Kalax.0470s0016, Kalax.0585s0004, Kalax.1601s0002, Kalax.1062s0003, Kalax.0964s0002, Kalax.0833s0011, Kalax.1107s0002, Kalax.0142s0074, Kalax.0067s0068,
Kalax.0455s0002, Kalax.0790s0005, Kalax.0067s0033, Kalax.0225s0067, Kalax.0644s0010, Kalax.0096s0079, Kalax.0153s0042, Kalax.0402s0010, Kalax.0010s0039, Kalax.0236s0035, Kalax.0057s0069, Kalax.0711s0020, Kalax.0195s0044, Kalax.0341s0003, Kalax.1322s0003, Kalax.1139s0003, Kalax.0002s0334, Kalax.0090s0048, Kalax.0009s0061, Kalax.0215s0020, Kalax.0176s0010, Kalax.0215s0004, Kalax.0979s0002, Kalax.0078s0043, Kalax.0100s0100,
Kalax.0085s0065, Kalax.0010s0108, Kalax.0195s0064, Kalax.0475s0022, Kalax.1627s0002, Kalax.1253s0004, Kalax.0298s0012, Kalax.0661s0009, Kalax.0008s0224, Kalax.0017s0099, Kalax.0245s0011, Kalax.0560s0009, Kalax.0137s0070, Kalax.0034s0168, Kalax.0270s0029, Kalax.0162s0089, Kalax.0439s0025, Kalax.0308s0020, Kalax.0507s0003, Kalax.0028s0030, Kalax.0273s0007, Kalax.0503s0023, Kalax.0002s0084, Kalax.1358s0002, Kalax.0026s0093,
Kalax.0176s0011, Kalax.0077s0084, Kalax.0076s0007, Kalax.0029s0026, Kalax.0499s0020, Kalax.0176s0029, Kalax.0011s0107, Kalax.0059s0027, Kalax.0002s0233, Kalax.0229s0061, Kalax.0632s0001, Kalax.0013s0108, Kalax.0028s0073, Kalax.0151s0022, Kalax.0324s0024, Kalax.0857s0003, Kalax.0024s0133, Kalax.0521s0003, Kalax.0019s0063, Kalax.0031s0103, Kalax.0389s0032, Kalax.0193s0040, Kalax.0044s0031, Kalax.0043s0087, Kalax.0114s0037,
Kalax.0053s0127, Kalax.0360s0048, Kalax.0190s0040, Kalax.0104s0014, Kalax.0661s0020, Kalax.0001s0144, Kalax.1995s0001, Kalax.0026s0039, Kalax.0280s0017, Kalax.0801s0003, Kalax.0063s0093, Kalax.0009s0145, Kalax.0019s0006, Kalax.0603s0010, Kalax.0002s0036, Kalax.1699s0002, Kalax.0200s0013, Kalax.0856s0012, Kalax.0970s0005, Kalax.0003s0273, Kalax.0385s0025, Kalax.0032s0164, Kalax.0740s0011, Kalax.0249s0030, Kalax.0006s0171,
Kalax.0493s0046, Kalax.0559s0026, Kalax.0613s0013, Kalax.0179s0053, Kalax.0001s0117, Kalax.0340s0022, Kalax.0425s0011, Kalax.0208s0026, Kalax.0071s0063, Kalax.0238s0005, Kalax.0159s0004, Kalax.1296s0001, Kalax.1282s0001, Kalax.0088s0032, Kalax.0839s0009, Kalax.0055s0140, Kalax.0147s0026, Kalax.0161s0029, Kalax.1133s0001, Kalax.1364s0001, Kalax.0052s0048, Kalax.0658s0019, Kalax.0130s0074, Kalax.0112s0011, Kalax.0528s0018,
Kalax.0137s0042, Kalax.0305s0013, Kalax.0396s0040, Kalax.0099s0054, Kalax.0241s0038, Kalax.0370s0011, Kalax.0098s0060, Kalax.0703s0005, Kalax.0334s0010, Kalax.0929s0002, Kalax.0150s0052, Kalax.0233s0007, Kalax.0427s0002, Kalax.0082s0045, Kalax.0032s0151, Kalax.0364s0036, Kalax.0701s0015, Kalax.0001s0096, Kalax.0168s0019, Kalax.0287s0017, Kalax.0568s0012, Kalax.0028s0074, Kalax.0721s0009, Kalax.1043s0014, Kalax.0206s0011,
Kalax.0618s0007, Kalax.0250s0029, Kalax.0023s0116, Kalax.0704s0012, Kalax.0334s0004, Kalax.0360s0052, Kalax.0014s0081, Kalax.0146s0025, Kalax.0263s0035, Kalax.0767s0004, Kalax.0147s0038, Kalax.0254s0029, Kalax.0653s0024, Kalax.0610s0014, Kalax.0106s0021, Kalax.0286s0021, Kalax.1174s0007, Kalax.0515s0014, Kalax.0800s0001, Kalax.0302s0009, Kalax.0510s0011, Kalax.0372s0011, Kalax.0289s0055, Kalax.0236s0023, Kalax.0424s0013,
Kalax.0003s0231, Kalax.1734s0001, Kalax.0021s0073, Kalax.0822s0007, Kalax.0096s0030, Kalax.0764s0015, Kalax.0893s0003, Kalax.0054s0019, Kalax.0034s0041, Kalax.0110s0041, Kalax.1339s0003, Kalax.0545s0012, Kalax.0097s0025, Kalax.0039s0073, Kalax.0269s0031, Kalax.0114s0105, Kalax.0731s0002, Kalax.0638s0012, Kalax.0164s0033, Kalax.0588s0017, Kalax.0042s0106, Kalax.0044s0066, Kalax.0253s0065, Kalax.0290s0036, Kalax.0337s0022,
Kalax.0398s0012, Kalax.0036s0120, Kalax.0014s0037, Kalax.0164s0055, Kalax.0530s0030, Kalax.0355s0030, Kalax.0012s0127, Kalax.0368s0011, Kalax.0033s0135, Kalax.0085s0074, Kalax.0416s0015, Kalax.0361s0041, Kalax.0439s0012, Kalax.0130s0015, Kalax.0044s0025, Kalax.1294s0004, Kalax.0214s0020, Kalax.0530s0007, Kalax.1714s0003, Kalax.1156s0009, Kalax.0925s0017, Kalax.0784s0005, Kalax.0352s0056, Kalax.0084s0102, Kalax.0491s0027,
Kalax.0930s0009, Kalax.0003s0007, Kalax.0544s0026, Kalax.0018s0004, Kalax.0393s0036, Kalax.0210s0039, Kalax.0034s0021, Kalax.0039s0010, Kalax.0060s0148, Kalax.0015s0127, Kalax.1041s0001, Kalax.0162s0103, Kalax.0011s0066, Kalax.0233s0053, Kalax.0193s0020, Kalax.0238s0072, Kalax.0114s0086, Kalax.0484s0031, Kalax.0114s0055, Kalax.0201s0035, Kalax.0645s0011, Kalax.0561s0017, Kalax.0003s0091, Kalax.0160s0059, Kalax.0733s0016,
Kalax.0464s0023, Kalax.1337s0004, Kalax.0394s0004, Kalax.0087s0081, Kalax.0581s0016, Kalax.0724s0022, Kalax.0960s0004, Kalax.0002s0194, Kalax.0345s0005, Kalax.0014s0108, Kalax.0063s0027, Kalax.0848s0004, Kalax.0045s0076, Kalax.0807s0007, Kalax.0136s0023, Kalax.0115s0024, Kalax.0760s0016, Kalax.0046s0079, Kalax.0067s0023, Kalax.0497s0005, Kalax.0528s0022, Kalax.0052s0065, Kalax.0964s0003, Kalax.0049s0088, Kalax.1712s0002,
Kalax.0152s0075, Kalax.0470s0019, Kalax.0297s0051, Kalax.0446s0014, Kalax.0137s0069, Kalax.0672s0028, Kalax.0174s0036, Kalax.1778s0001, Kalax.0046s0037, Kalax.0041s0100, Kalax.0335s0019, Kalax.0752s0022, Kalax.0034s0158, Kalax.0187s0055, Kalax.0524s0002, Kalax.0115s0096, Kalax.0732s0008, Kalax.0036s0159, Kalax.0194s0008, Kalax.0303s0049, Kalax.0461s0027, Kalax.0496s0029, Kalax.0037s0156, Kalax.0061s0044, Kalax.0935s0003,
Kalax.0073s0069, Kalax.1107s0009, Kalax.0263s0061, Kalax.0162s0042, Kalax.0018s0085, Kalax.1771s0001, Kalax.1323s0008, Kalax.0703s0008, Kalax.0004s0271, Kalax.0491s0003, Kalax.0320s0036, Kalax.0002s0039, Kalax.0001s0057, Kalax.0018s0135, Kalax.1148s0003, Kalax.0032s0070, Kalax.0847s0018, Kalax.0884s0009, Kalax.0217s0002, Kalax.0101s0037, Kalax.0387s0023, Kalax.0247s0014, Kalax.1222s0002, Kalax.0020s0047, Kalax.0661s0008,
Kalax.0169s0019, Kalax.0073s0095, Kalax.0989s0008, Kalax.0239s0045, Kalax.0001s0100, Kalax.0171s0044, Kalax.0821s0013, Kalax.0030s0147, Kalax.0375s0029, Kalax.0788s0002, Kalax.0003s0256, Kalax.0033s0095, Kalax.0350s0018, Kalax.0443s0017, Kalax.1433s0007, Kalax.0724s0016, Kalax.0731s0007, Kalax.0782s0009, Kalax.0152s0057, Kalax.0020s0184, Kalax.0085s0043, Kalax.1696s0001, Kalax.0005s0002, Kalax.0298s0033, Kalax.0706s0003,
Kalax.0143s0047, Kalax.0407s0010, Kalax.0146s0024, Kalax.0117s0083, Kalax.0019s0016, Kalax.0568s0003, Kalax.0776s0019, Kalax.1143s0003, Kalax.0277s0050, Kalax.0453s0034, Kalax.0024s0008, Kalax.0377s0011, Kalax.0040s0121, Kalax.0674s0007, Kalax.0173s0021, Kalax.0105s0027, Kalax.0307s0014, Kalax.0066s0004, Kalax.0011s0188, Kalax.0107s0092, Kalax.0465s0016, Kalax.0022s0172, Kalax.0934s0009, Kalax.0042s0107, Kalax.0480s0018,
Kalax.0153s0015, Kalax.0044s0029, Kalax.0013s0087, Kalax.0245s0005, Kalax.0873s0008, Kalax.0308s0034, Kalax.1108s0001, Kalax.0155s0029, Kalax.0411s0020, Kalax.0439s0011, Kalax.0065s0036, Kalax.0032s0043, Kalax.0908s0007, Kalax.0361s0040, Kalax.0642s0010, Kalax.0132s0030, Kalax.0013s0138, Kalax.0089s0072, Kalax.0063s0087, Kalax.0445s0043, Kalax.0015s0182, Kalax.0013s0092, Kalax.0946s0008, Kalax.0182s0020, Kalax.0912s0008,
Kalax.0070s0008, Kalax.0052s0058, Kalax.0487s0029, Kalax.0002s0118, Kalax.0688s0005, Kalax.0007s0208, Kalax.0854s0019, Kalax.0257s0013, Kalax.0010s0118, Kalax.0063s0021, Kalax.0106s0013, Kalax.0031s0002, Kalax.0248s0043, Kalax.0166s0079, Kalax.1135s0005, Kalax.0218s0011, Kalax.0408s0017, Kalax.0128s0032, Kalax.0034s0049, Kalax.0350s0020, Kalax.0005s0303, Kalax.0393s0008, Kalax.0861s0003, Kalax.0095s0087, Kalax.0347s0036,
Kalax.0009s0280, Kalax.0441s0040, Kalax.0564s0004, Kalax.0190s0007, Kalax.0836s0014, Kalax.0057s0123, Kalax.0153s0059, Kalax.0253s0001, Kalax.0015s0191, Kalax.1050s0003, Kalax.0144s0036, Kalax.0628s0001, Kalax.0460s0024, Kalax.0513s0009, Kalax.1540s0003, Kalax.0142s0033, Kalax.0100s0015, Kalax.0707s0016, Kalax.0394s0050, Kalax.0271s0003, Kalax.0218s0012, Kalax.0226s0033, Kalax.0611s0019, Kalax.0102s0022, Kalax.0417s0024,
Kalax.0033s0127, Kalax.0005s0231, Kalax.0001s0074, Kalax.0417s0031, Kalax.0349s0014, Kalax.0163s0031, Kalax.0010s0037, Kalax.0114s0069, Kalax.0009s0165, Kalax.1383s0004, Kalax.0057s0113, Kalax.0292s0011, Kalax.0110s0066, Kalax.1715s0002, Kalax.0159s0055, Kalax.0429s0023, Kalax.0616s0026, Kalax.0552s0003, Kalax.0297s0012, Kalax.0088s0062, Kalax.0274s0007, Kalax.0630s0007, Kalax.0833s0016, Kalax.0344s0007, Kalax.0055s0073,
Kalax.0281s0003, Kalax.0537s0017, Kalax.0579s0004, Kalax.0563s0006, Kalax.0451s0029, Kalax.0216s0065, Kalax.0355s0024, Kalax.1874s0001, Kalax.0016s0157, Kalax.0164s0016, Kalax.0163s0039, Kalax.0053s0105, Kalax.0120s0007, Kalax.0660s0022, Kalax.0084s0037, Kalax.0287s0043, Kalax.1656s0002, Kalax.0209s0035, Kalax.0361s0006, Kalax.0021s0048, Kalax.0178s0031, Kalax.0003s0194, Kalax.0522s0008, Kalax.0661s0019, Kalax.1457s0008,
Kalax.0016s0038, Kalax.0925s0004, Kalax.0467s0016, Kalax.0037s0136, Kalax.1063s0009, Kalax.0091s0002, Kalax.0054s0098, Kalax.0822s0008, Kalax.0044s0164, Kalax.0024s0055, Kalax.0020s0109, Kalax.0032s0126, Kalax.0669s0008, Kalax.0399s0039, Kalax.0978s0006, Kalax.0062s0065, Kalax.0522s0024, Kalax.0092s0076, Kalax.0035s0044, Kalax.0136s0133, Kalax.0821s0021, Kalax.0052s0028, Kalax.0099s0038, Kalax.0013s0105, Kalax.0199s0046,
Kalax.0058s0046, Kalax.0399s0031, Kalax.0210s0048, Kalax.0045s0062, Kalax.0365s0028, Kalax.0039s0143, Kalax.0122s0065, Kalax.0276s0018, Kalax.0403s0030, Kalax.0077s0087, Kalax.0510s0030, Kalax.0029s0157, Kalax.0045s0128, Kalax.0327s0043, Kalax.0216s0034, Kalax.0074s0016, Kalax.0084s0012, Kalax.0045s0064, Kalax.0643s0033, Kalax.0452s0035, Kalax.0170s0046, Kalax.0133s0025, Kalax.0164s0034, Kalax.0114s0121, Kalax.0646s0027,
Kalax.0596s0005, Kalax.0012s0223, Kalax.0299s0033, Kalax.0117s0034, Kalax.0491s0008, Kalax.3025s0001, Kalax.0258s0013, Kalax.0641s0010, Kalax.0943s0017, Kalax.0003s0060, Kalax.0057s0157, Kalax.0170s0034, Kalax.0210s0059, Kalax.0235s0012, Kalax.0024s0134, Kalax.0393s0005, Kalax.0889s0006, Kalax.0013s0201, Kalax.0496s0028, Kalax.0536s0024, Kalax.1383s0006, Kalax.0063s0075, Kalax.0256s0023, Kalax.0031s0036, Kalax.0155s0054,
Kalax.0085s0096, Kalax.0015s0027, Kalax.0114s0056, Kalax.0164s0032, Kalax.0046s0094, Kalax.0840s0009, Kalax.0144s0050, Kalax.0648s0003, Kalax.0670s0004, Kalax.0747s0014, Kalax.0032s0089, Kalax.0279s0022, Kalax.0174s0007, Kalax.0723s0013, Kalax.0580s0019, Kalax.0733s0011, Kalax.0038s0118, Kalax.0298s0018, Kalax.1566s0003, Kalax.0296s0010, Kalax.0586s0029, Kalax.0042s0055, Kalax.0129s0052, Kalax.2016s0001, Kalax.0112s0048,
Kalax.0010s0017, Kalax.0810s0020, Kalax.0418s0025, Kalax.0998s0010, Kalax.0092s0003, Kalax.0108s0068, Kalax.0007s0094, Kalax.0555s0014, Kalax.0572s0029, Kalax.0011s0039, Kalax.0016s0180, Kalax.0358s0007, Kalax.0797s0004, Kalax.0210s0021, Kalax.0910s0007, Kalax.0320s0018, Kalax.0205s0022, Kalax.0031s0120, Kalax.0445s0044, Kalax.0493s0055, Kalax.0906s0011, Kalax.0333s0059, Kalax.1521s0003, Kalax.0082s0070, Kalax.0017s0014,
Kalax.0115s0058, Kalax.0128s0018, Kalax.0327s0027, Kalax.0147s0057, Kalax.0230s0055, Kalax.0616s0017, Kalax.0354s0042, Kalax.0278s0011, Kalax.0284s0012, Kalax.0591s0030, Kalax.0132s0020, Kalax.0290s0042, Kalax.0081s0099, Kalax.0440s0031, Kalax.0321s0032, Kalax.0142s0040, Kalax.0086s0076, Kalax.0286s0016, Kalax.0375s0030, Kalax.0065s0096, Kalax.0003s0053, Kalax.0425s0010, Kalax.0586s0025, Kalax.0287s0010, Kalax.0168s0054,
Kalax.0189s0061, Kalax.0002s0328, Kalax.0032s0002, Kalax.0498s0016, Kalax.0632s0010, Kalax.0111s0080, Kalax.0451s0021, Kalax.0231s0028, Kalax.0135s0068, Kalax.0006s0219, Kalax.0137s0079, Kalax.0007s0093, Kalax.0019s0170, Kalax.0007s0217, Kalax.0032s0119, Kalax.0405s0004, Kalax.0022s0129, Kalax.0102s0056, Kalax.0399s0018, Kalax.0899s0010, Kalax.0682s0004, Kalax.0018s0143, Kalax.0575s0001, Kalax.0227s0038, Kalax.0162s0013,
Kalax.0200s0020, Kalax.0061s0030, Kalax.1129s0010, Kalax.0073s0101, Kalax.0130s0016, Kalax.0787s0015, Kalax.0001s0122, Kalax.0049s0130, Kalax.0308s0022, Kalax.0028s0017, Kalax.0434s0026, Kalax.0224s0042, Kalax.0375s0023, Kalax.0139s0037, Kalax.0987s0007, Kalax.0136s0072, Kalax.1150s0009, Kalax.0189s0011, Kalax.0267s0050, Kalax.0030s0148, Kalax.0050s0027, Kalax.0216s0054, Kalax.0039s0067, Kalax.0262s0033, Kalax.0603s0009,
Kalax.0093s0055, Kalax.0361s0033, Kalax.0061s0131, Kalax.0014s0145, Kalax.0592s0012, Kalax.0545s0025, Kalax.0091s0092, Kalax.0002s0265, Kalax.0017s0187, Kalax.0156s0034, Kalax.0038s0094, Kalax.1556s0003, Kalax.0045s0039, Kalax.0550s0026, Kalax.2069s0001, Kalax.0483s0010, Kalax.0680s0009, Kalax.0046s0039, Kalax.0088s0006, Kalax.0839s0012, Kalax.0651s0014, Kalax.0060s0011, Kalax.0094s0040, Kalax.0158s0001, Kalax.1361s0005,
Kalax.0246s0026, Kalax.0176s0038, Kalax.0492s0022, Kalax.0674s0008, Kalax.0186s0013, Kalax.0417s0035, Kalax.0406s0008
